One subsystem of 2315729.3 (emmamglass/ProbioticsAndWomensHealth), a genome-scale metabolic model of Paenibacillus ottowii: 31 reactions and 10 genes.
The model file names no subsystems; reactions are grouped by the subsystem or pathway that their identifiers have in BiGG, VMH, KEGG or MetaCyc, so a group may be only a fragment of its pathway.
Identifiers like ppq:PPSQR21_002870 are KEGG genes, often of other species, which seem to stand in for this genome's matching genes.

1. Trichloroethanol:NAD+ oxidoreductase, EC 1.1.1.1
   Chloral hydrate + NADH + H+ <-> Trichloroethanol + H2O + NAD  (cytosol)
   Genes: ppq:PPSQR21_002870 or pgm:PGRAT_16040 or gmc:GY4MC1_3092

2. glutathione-S-transferase, EC 2.5.1.18
   2,3-Epoxyaflatoxin B1 + GSH <-> Aflatoxin B1exo-8,9-epoxide-GSH  (cytosol)
   Genes: thi:THI_2919 or abs:AZOBR_p1130155 or hsi:BOX17_13615

3. 1,1-Dichloroethylene-Epoxide:Glutathione S-(Chloroepoxyethyl)Transferase [2-(S-Glutathionyl)Acetyl-Chloride-Forming], EC 2.5.1.18
   2,2-Dichlorooxirane + GSH <-> 2-(S-Glutathionyl)acetyl chloride + H+ + Cl-  (cytosol)
   Genes: thi:THI_2919 or abs:AZOBR_p1130155 or hsi:BOX17_13615

4. Trichloroethene:Glutathione S-(1,2-Dichlorovinyl)Transferase, EC 2.5.1.18
   TCE + GSH <-> DCVG + H+ + Cl-  (cytosol)
   Genes: thi:THI_2919 or abs:AZOBR_p1130155 or hsi:BOX17_13615

5. 2-(S-Glutathionyl)Acetyl-Chloride:Glutathione 2-(S-Glutathionyl)Acetyltransferase, EC 2.5.1.18
   GSH + 2-(S-Glutathionyl)acetyl chloride <-> 2-(S-Glutathionyl)acetyl glutathione + H+ + Cl-  (cytosol)
   Genes: thi:THI_2919 or abs:AZOBR_p1130155 or hsi:BOX17_13615

6. Chloroacetyl-Chloride:Glutathione S-Chloroacetyltransferase, EC 2.5.1.18
   Chloroacetyl chloride + GSH <-> S-(2-Chloroacetyl)glutathione + H+ + Cl-  (cytosol)
   Genes: thi:THI_2919 or abs:AZOBR_p1130155 or hsi:BOX17_13615

7. 1-Nitro-5-Hydroxy-6-Glutathionyl-5,6-Dihydronaphthalene Glutathione-Lyase (Epoxide-Forming), EC 2.5.1.18
   1-Nitronaphthalene-5,6-oxide + GSH <-> 1-Nitro-5-hydroxy-6-glutathionyl-5,6-dihydronaphthalene  (cytosol)
   Genes: thi:THI_2919 or abs:AZOBR_p1130155 or hsi:BOX17_13615

8. 1-Nitro-7-Hydroxy-8-Glutathionyl-7,8-Dihydronaphthalene Glutathione-Lyase (Epoxide-Forming), EC 2.5.1.18
   1-Nitronaphthalene-7,8-oxide + GSH <-> 1-Nitro-7-hydroxy-8-glutathionyl-7,8-dihydronaphthalene  (cytosol)
   Genes: thi:THI_2919 or abs:AZOBR_p1130155 or hsi:BOX17_13615

9. 2,3-Dihydro-2-S-Glutathionyl-3-Hydroxy Bromobenzene Glutathione-Lyase (Epoxide-Forming), EC 2.5.1.18
   Bromobenzene-2,3-oxide + GSH <-> 2,3-Dihydro-2-S-glutathionyl-3-hydroxy bromobenzene  (cytosol)
   Genes: thi:THI_2919 or abs:AZOBR_p1130155 or hsi:BOX17_13615

10. (1S)-Hydroxy-(2S)-Glutathionyl-1,2-Dihydronaphthalene Glutathione-Lyase (Epoxide-Forming), EC 2.5.1.18
   (1S,2R)-Naphthalene epoxide + GSH <-> (1S)-Hydroxy-(2S)-glutathionyl-1,2-dihydronaphthalene  (cytosol)
   Genes: thi:THI_2919 or abs:AZOBR_p1130155 or hsi:BOX17_13615

11. S-(2,2-Dichloro-1-Hydroxy)Ethyl-Glutathione 2,2-Dichloroacetaldehyde-Lyase (Glutathione-Forming), EC 2.5.1.18
   2,2-Dichloroacetaldehyde + GSH <-> S-(2,2-Dichloro-1-hydroxy)ethyl glutathione  (cytosol)
   Genes: thi:THI_2919 or abs:AZOBR_p1130155 or hsi:BOX17_13615

12. 4,5-Dihydro-4-Hydroxy-5-S-Glutathionyl-Benzo[A]Pyrene Glutathione-Lyase (Epoxide-Forming), EC 2.5.1.18
   Benzo[a]pyrene-4,5-oxide + GSH <-> 4,5-Dihydro-4-hydroxy-5-S-glutathionyl-benzo[a]pyrene  (cytosol)
   Genes: thi:THI_2919 or abs:AZOBR_p1130155 or hsi:BOX17_13615

13. 2-Bromoacetaldehyde:Glutathione S-(Formylmethyl)Transferase, EC 2.5.1.18
   2-Bromoacetaldehyde + GSH <-> HBr + S-(Formylmethyl)glutathione + H+  (cytosol)
   Genes: thi:THI_2919 or abs:AZOBR_p1130155 or hsi:BOX17_13615

14. 1,2-Dibromoethane:Glutathione Ethylenetransferase, EC 2.5.1.18
   1,2-Dibromoethane + GSH <-> Glutathione episulfonium ion + H+ + 2 HBr  (cytosol)
   Genes: thi:THI_2919 or abs:AZOBR_p1130155 or hsi:BOX17_13615

15. (1R)-Glutathionyl-(2R)-Hydroxy-1,2-Dihydronaphthalene Glutathione-Lyase (Epoxide-Forming), EC 2.5.1.18
   GSH + (1S,2R)-Naphthalene epoxide <-> (1R)-Glutathionyl-(2R)-hydroxy-1,2-dihydronaphthalene  (cytosol)
   Genes: thi:THI_2919 or abs:AZOBR_p1130155 or hsi:BOX17_13615

16. 3,4-Dihydro-3-Hydroxy-4-S-Glutathionyl Bromobenzene Glutathione-Lyase (Epoxide-Forming), EC 2.5.1.18
   Bromobenzene-3,4-oxide + GSH <-> 3,4-Dihydro-3-hydroxy-4-S-glutathionyl bromobenzene  (cytosol)
   Genes: thi:THI_2919 or abs:AZOBR_p1130155 or hsi:BOX17_13615

17. 1-Nitro-5-Glutathionyl-6-Hydroxy-5,6-Dihydronaphthalene Glutathione-Lyase (Epoxide-Forming), EC 2.5.1.18
   GSH + 1-Nitronaphthalene-5,6-oxide <-> 1-Nitro-5-glutathionyl-6-hydroxy-5,6-dihydronaphthalene  (cytosol)
   Genes: thi:THI_2919 or abs:AZOBR_p1130155 or hsi:BOX17_13615

18. (1R)-Hydroxy-(2R)-Glutathionyl-1,2-Dihydronaphthalene Glutathione-Lyase (Epoxide-Forming), EC 2.5.1.18
   (1R,2S)-Naphthalene epoxide + GSH <-> (1R)-Hydroxy-(2R)-glutathionyl-1,2-dihydronaphthalene  (cytosol)
   Genes: thi:THI_2919 or abs:AZOBR_p1130155 or hsi:BOX17_13615

19. 1-Nitro-7-Glutathionyl-8-Hydroxy-7,8-Dihydronaphthalene Glutathione-Lyase (Epoxide-Forming), EC 2.5.1.18
   GSH + 1-Nitronaphthalene-7,8-oxide <-> 1-Nitro-7-glutathionyl-8-hydroxy-7,8-dihydronaphthalene  (cytosol)
   Genes: thi:THI_2919 or abs:AZOBR_p1130155 or hsi:BOX17_13615

20. carbonyl reductase, EC 1.1.1.146, 1.1.1.184, 1.3.1.20
   NNK (carcinogen) + NADPH + H+ <-> 4-(Methylnitrosamino)-1-(3-pyridyl)-1-butanol + NADP  (cytosol)
   Genes: hoh:Hoch_4302 or age:AA314_02253

21. bromobenzene-3,4-oxide hydrolase, EC 3.3.2.9
   H2O + Bromobenzene-3,4-oxide <-> Bromobenzene-3,4-dihydrodiol  (cytosol)
   Genes: bcl:ABC1387

22. (1R,2S)-naphthalene 1,2-oxide hydrolase, EC 3.3.2.9
   H2O + (1R,2S)-Naphthalene epoxide <-> trans-1,2-Dihydronaphthalene-1,2-diol  (cytosol)
   Genes: bcl:ABC1387

23. epoxide hydrolase, EC 3.3.2.9
   H2O + 2,3-Epoxyaflatoxin B1 <-> Aflatoxin B1 diol  (cytosol)
   Genes: bcl:ABC1387

24. microsomal epoxide hydrolase, EC 3.3.2.9
   1a,11b-Dihydro-4,9-dimethylbenz[a]anthra[3,4-b]oxirene + H2O <-> trans-3,4-Dihydro-3,4-dihydroxy-7,12-dimethylbenz[a]anthracene  (cytosol)
   Genes: bcl:ABC1387

25. (1S,2R)-naphthalene 1,2-oxide hydrolase, EC 3.3.2.9
   H2O + (1S,2R)-Naphthalene epoxide <-> 1,2-Dihydronaphthalene-1,2-diol  (cytosol)
   Genes: bcl:ABC1387

26. 1,2-Dihydronaphthalene-1,2-diol dehydrogenase, EC 1.3.1.20
   1,2-Dihydronaphthalene-1,2-diol + NADP -> 1,2-Naphthalenediol + NADPH + H+  (cytosol)
   Genes: ppol:X809_04420

27. benzo[a]pyrene-7,8-oxide hydrolase, EC 3.3.2.9
   Benzo[a]pyrene-7,8-oxide + H2O <-> Benzo[a]pyrene-cis-7,8-dihydrodiol  (cytosol)
   Genes: bcl:ABC1387

28. 7,8-dihydro-7-hydroxy-8-S-glutathionyl-benzo[a]pyrene hydrolase, EC 2.5.1.18
   Benzo[a]pyrene-cis-7,8-dihydrodiol + GSH <-> 7,8-Dihydro-7-hydroxy-8-S-glutathionyl-benzo[a]pyrene + H2O  (cytosol)
   Genes: thi:THI_2919 or abs:AZOBR_p1130155 or hsi:BOX17_13615

29. 1-nitronaphthalene-5,6-oxide hydrolase, EC 3.3.2.9
   H2O + 1-Nitronaphthalene-5,6-oxide <-> 1,2-Dihydro-5-nitro-1,2-naphthalenediol  (cytosol)
   Genes: bcl:ABC1387

30. microsomal epoxide hydrolase, EC 3.3.2.9
   7,12-Dimethylbenz[a]anthracene 5,6-oxide + H2O <-> trans-5,6-Dihydro-5,6-dihydroxy-7,12-dimethylbenz[a]anthracene  (cytosol)
   Genes: bcl:ABC1387

31. bromobenzene-2,3-oxide hydrolase, EC 3.3.2.9
   H2O + Bromobenzene-2,3-oxide <-> Bromobenzene-2,3-dihydrodiol  (cytosol)
   Genes: bcl:ABC1387

Genes: ppq:PPSQR21_002870, pgm:PGRAT_16040, gmc:GY4MC1_3092, thi:THI_2919, abs:AZOBR_p1130155, hsi:BOX17_13615, hoh:Hoch_4302, age:AA314_02253, ppol:X809_04420, bcl:ABC1387

Subsystem: Metabolism of xenobiotics by cytochrome P450